GMP biosynthesis in Galleria mellonella

Class: Purine metabolism. Proteins placed by automatic annotation (unreviewed entries).

Other members. Genes: LOC113515972 (A0A6J1WM81)
